AGORA2 Novosphingobium aricivorans DSM 12444: Drug metabolism
Organism: Novosphingobium aricivorans DSM 12444
3 reactions and 1 gene.
Reactions are grouped by the subsystem they have in other AGORA2 strains.

1. Cytidine Deaminase (Gemcitabine)
   Gemcitabine + H2O + H+ => 2,2-Difluorodeoxyuridine + Ammonium  (cytoplasm)
   Genes: 279238.18.151.peg

2. B-Galactosidase (Lactulose), Extracellular, periplasmatic
   H2O + Lactulose => D-Fructose + D-Galactose  (periplasm)

3. NAD(P) transhydrogenase, periplasmatic, EC 1.6.1.1
   2 H+ [periplasm] + NADH [cytoplasm] + NADP+ [cytoplasm] => 2 H+ [cytoplasm] + NAD+ [cytoplasm] + NADPH [cytoplasm]